Organism: Coffea canephora
Source: MapMan bin assignment (PLAZA 5.0)

Subunit gamma (2):
Cc05_g13860, Cc09_g01650

Subunit delta (1):
Cc10_g06080

MapMan bin: Photosynthesis > photophosphorylation > ATP synthase complex > peripheral CF1 subcomplex
Identifier: 1.1.9.2
Parent bin: Photosynthesis > photophosphorylation > ATP synthase complex
Child terms with annotated genes: Photosynthesis > photophosphorylation > ATP synthase complex > peripheral CF1 subcomplex > subunit gamma (2); Photosynthesis > photophosphorylation > ATP synthase complex > peripheral CF1 subcomplex > subunit delta (1)
